Isopentenyl diphosphate biosynthesis via DXP pathway in Mucilaginibacter xinganensis

Class: Isoprenoid biosynthesis. Proteins placed by automatic annotation (unreviewed entries).

Sub-pathway: isopentenyl diphosphate from 1-deoxy-D-xylulose 5-phosphate
Step 1 of 6: 1-deoxy-D-xylulose-5-phosphate reductoisomerase (EC 1.1.1.267). Genes: dxr (MuYL_2599, A0A223NXD6)
  2-C-methyl-D-erythritol 4-phosphate + NADP(+) = 1-deoxy-D-xylulose 5-phosphate + NADPH + H(+) [RHEA:13717]
Step 2 of 6: 2-C-methyl-D-erythritol 4-phosphate cytidylyltransferase (EC 2.7.7.60). Genes: ispD (MuYL_1921, A0A223NVD1)
  2-C-methyl-D-erythritol 4-phosphate + CTP + H(+) = 4-CDP-2-C-methyl-D-erythritol + diphosphate [RHEA:13429]
Step 3 of 6: 4-(cytidine 5'-diphospho)-2-C-methyl-D-erythritol kinase (EC 2.7.1.148). Genes: ispE (MuYL_1870, A0A223NVA3)
  4-CDP-2-C-methyl-D-erythritol + ATP = 4-CDP-2-C-methyl-D-erythritol 2-phosphate + ADP + H(+) [RHEA:18437]
Step 4 of 6: 2-C-methyl-D-erythritol 2,4-cyclodiphosphate synthase (EC 4.6.1.12). Genes: ispF (MuYL_4191, A0A223P1X1)
  4-CDP-2-C-methyl-D-erythritol 2-phosphate = 2-C-methyl-D-erythritol 2,4-cyclic diphosphate + CMP [RHEA:23864]
Step 5 of 6: (E)-4-hydroxy-3-methylbut-2-enyl-diphosphate synthase (flavodoxin) (EC 1.17.7.3); (E)-4-hydroxy-3-methylbut-2-enyl-diphosphate synthase (ferredoxin) (EC 1.17.7.1). Genes: ispG (MuYL_0187, A0A223NQQ7)
  (2E)-4-hydroxy-3-methylbut-2-enyl diphosphate + oxidized [flavodoxin] + H2O + 2 H(+) = 2-C-methyl-D-erythritol 2,4-cyclic diphosphate + reduced [flavodoxin] [RHEA:43604]
  (2E)-4-hydroxy-3-methylbut-2-enyl diphosphate + 2 oxidized [2Fe-2S]-[ferredoxin] + H2O = 2-C-methyl-D-erythritol 2,4-cyclic diphosphate + 2 reduced [2Fe-2S]-[ferredoxin] + H(+) [RHEA:26119]
